Organism: Oryza alta
Source: MapMan bin assignment (PLAZA 5.0)

Assembly GTPase (3):
GWHGAZTO075691, GWHGAZTO067741, GWHGAZTO025743

Factor (2):
GWHGAZTO089026 GWHGAZTO073588

Factor (3):
GWHGAZTO081157, GWHGAZTO093014, GWHGAZTO090916

Elongation-factor-like regulatory GTPase (1):
GWHGAZTO075707

Factor (1):
GWHGAZTO093279

Factor (4):
GWHGAZTO020530, GWHGAZTO052628, GWHGAZTO072171, GWHGAZTO099033

Factor (2):
GWHGAZTO000254, GWHGAZTO021888

Assembly factor (4):
GWHGAZTO040081 GWHGAZTO045274 GWHGAZTO054488 GWHGAZTO092777

MapMan bin: Protein biosynthesis > ribosome biogenesis > large ribosomal subunit (LSU) > LSU processome > 60S ribosomal subunit cytoplasmic maturation
Identifier: 17.1.2.2.3
Parent bin: Protein biosynthesis > ribosome biogenesis > large ribosomal subunit (LSU) > LSU processome
Child terms with annotated genes: Protein biosynthesis > ribosome biogenesis > large ribosomal subunit (LSU) > LSU processome > 60S ribosomal subunit cytoplasmic maturation > ribosome assembly GTPase (LSG1) (3); Protein biosynthesis > ribosome biogenesis > large ribosomal subunit (LSU) > LSU processome > 60S ribosomal subunit cytoplasmic maturation > maturation factor (REIL) (2); Protein biosynthesis > ribosome biogenesis > large ribosomal subunit (LSU) > LSU processome > 60S ribosomal subunit cytoplasmic maturation > maturation factor (NSA2) (3); Protein biosynthesis > ribosome biogenesis > large ribosomal subunit (LSU) > LSU processome > 60S ribosomal subunit cytoplasmic maturation > elongation-factor-like regulatory GTPase (Efl1) (1); Protein biosynthesis > ribosome biogenesis > large ribosomal subunit (LSU) > LSU processome > 60S ribosomal subunit cytoplasmic maturation > maturation factor (Sdo1) (1); Protein biosynthesis > ribosome biogenesis > large ribosomal subunit (LSU) > LSU processome > 60S ribosomal subunit cytoplasmic maturation > maturation factor (OLI2) (4); Protein biosynthesis > ribosome biogenesis > large ribosomal subunit (LSU) > LSU processome > 60S ribosomal subunit cytoplasmic maturation > maturation factor (GDP1) (2); Protein biosynthesis > ribosome biogenesis > large ribosomal subunit (LSU) > LSU processome > 60S ribosomal subunit cytoplasmic maturation > ribosome assembly factor (eIF6) (4)
